Protoheme biosynthesis in Mycolicibacterium moriokaense

Class: Porphyrin-containing compound metabolism. Proteins placed by automatic annotation (unreviewed entries).

Member: coproporphyrinogen III oxidase (coproporphyrin-forming) (EC 1.3.3.15). Genes: C8E89_10265 (A0A318HL83)
  coproporphyrinogen III + 3 O2 = coproporphyrin III + 3 H2O2 [RHEA:43436]
Member: coproporphyrin ferrochelatase (EC 4.99.1.9). Genes: cpfC (C8E89_105236, A0A318HIX3)
  Fe-coproporphyrin III + 2 H(+) = coproporphyrin III + Fe(2+) [RHEA:49572]
